Prephenate biosynthesis in Massilia glaciei

Class: Metabolic intermediate biosynthesis. Proteins placed by automatic annotation (unreviewed entries).

Sub-pathway: prephenate from chorismate
Step 1 of 1: chorismate mutase (EC 5.4.99.5); prephenate dehydratase (EC 4.2.1.51). Genes: C7C56_006495 (A0A2U2I4D1)
  chorismate = prephenate [RHEA:13897]
  prephenate + H(+) = 3-phenylpyruvate + CO2 + H2O [RHEA:21648]
